Glyoxylate and dicarboxylate metabolism in Citrobacter koseri ATCC BAA 895
Subsystem of AGORA2 Citrobacter koseri ATCC BAA 895, a genome-scale metabolic model of Citrobacter koseri ATCC BAA 895, version 2.01. It holds 11 reactions and 20 genes.

1. Formate Dehydrogenase (FDH), EC 1.2.1.2
   Formate + NAD+ => CO2 + NADH  (cytosol)
   Genes: 6666666.58943.peg.1312 or (6666666.58943.peg.3767 or 6666666.58943.peg.1065) or 6666666.58943.peg.2688 or (6666666.58943.peg.1309 or 6666666.58943.peg.1310 or 6666666.58943.peg.1308) or 6666666.58943.peg.2689 or 6666666.58943.peg.1311 or (6666666.58943.peg.2686 or 6666666.58943.peg.2687) or 6666666.58943.peg.2680

2. Glycolaldehyde dehydrogenase (GCALDDr), EC 1.2.1.21
   glycolaldehyde + H2O + NAD+ <=> glycolate + 2 H+ + NADH  (cytosol)
   Genes: 6666666.58943.peg.1253

3. Glyoxylate synthase, reversible (GLXS), EC 2.3.3.9
   CoA + H+ + L-malate <=> Acetyl-CoA + glyoxylate + H2O  (cytosol)
   Genes: 290338.8.3275_44.peg

4. lacaldehyde reductase (S-propane-1,2-diol forming) (LCARS), EC 1.1.1.77
   H+ + (S)-lactaldehyde + NADH <=> (S)-propane-1,2-diol + NAD+  (cytosol)
   Genes: 6666666.58943.peg.3589

5. Phosphoglycolate Phosphatase (PGLYCP), EC 3.1.3.18
   2-phosphonatoglycolate(3-) + H2O => glycolate + phosphate  (cytosol)
   Genes: 6666666.58943.peg.4135

6. (R,R)-tartrate carboxy-lyase (D-glycerate-forming), irreversible (TARCGLYLi)
   H+ + L-tartrate => CO2 + D-glycerate  (cytosol)
   Genes: 6666666.58943.peg.1022 and 6666666.58943.peg.1022

7. tartronate semialdehyde reductase, NADP (TRSARry), EC 1.1.1.60
   2-Hydroxy-3-oxopropanoate + H+ + NADPH <=> D-glycerate + NADP+  (cytosol)
   Genes: 6666666.58943.peg.3900

8. L(+)-tartrate dehydratase (TARTD), EC 4.2.1.32
   L-tartrate => H2O + Oxaloacetate  (cytosol)
   Genes: 6666666.58943.peg.3836 or 6666666.58943.peg.3835

9. tartrate dehydrogenase (TARTRDH), EC 1.1.1.93
   NAD+ + L-tartrate <=> H+ + NADH + Oxaloglycolate  (cytosol)
   Genes: 6666666.58943.peg.1022 and 6666666.58943.peg.1022

10. meso-Tartaric acid:NAD+ oxidoreductase (TARTRDH2), EC 1.1.1.93
   NAD+ + meso-Tartrate <=> H+ + NADH + Oxaloglycolate  (cytosol)
   Genes: 6666666.58943.peg.1022 and 6666666.58943.peg.1022

11. tartronate semialdehyde reductase irreversible (TRSAR)
   2-Hydroxy-3-oxopropanoate + H+ + NADH => D-glycerate + NAD+  (cytosol)
   Genes: 6666666.58943.peg.3900

Genes: 6666666.58943.peg.1312, 6666666.58943.peg.3767, 6666666.58943.peg.1065, 6666666.58943.peg.2688, 6666666.58943.peg.1309, 6666666.58943.peg.1310, 6666666.58943.peg.1308, 6666666.58943.peg.2689, 6666666.58943.peg.1311, 6666666.58943.peg.2686, 6666666.58943.peg.2687, 6666666.58943.peg.2680, 6666666.58943.peg.1253, 290338.8.3275_44.peg, 6666666.58943.peg.3589, 6666666.58943.peg.4135, 6666666.58943.peg.1022, 6666666.58943.peg.3836, 6666666.58943.peg.3835, 6666666.58943.peg.3900